Peptidoglycan biosynthesis in Eisenbergiella porci

Class: Cell wall biogenesis. Proteins placed by automatic annotation (unreviewed entries).

Member: D-alanine--D-alanine ligase (EC 6.3.2.4). Genes: ddl (FYJ45_08575, A0A6N7W1C0)
  2 D-alanine + ATP = D-alanyl-D-alanine + ADP + phosphate + H(+) [RHEA:11224]
Member: UDP-N-acetylmuramate dehydrogenase (EC 1.3.1.98). Genes: murB (FYJ45_15520, A0A6N7W331)
  UDP-N-acetyl-alpha-D-muramate + NADP(+) = UDP-N-acetyl-3-O-(1-carboxyvinyl)-alpha-D-glucosamine + NADPH + H(+) [RHEA:12248]
Member: glutamate racemase (EC 5.1.1.3). Genes: murI (FYJ45_26415, A0A6N7WQ87)
  L-glutamate = D-glutamate [RHEA:12813]
Member: UDP-N-acetylmuramoyl-L-alanine--D-glutamate ligase (EC 6.3.2.9). Genes: murD (FYJ45_15005, A0A6N7WIL1)
  UDP-N-acetyl-alpha-D-muramoyl-L-alanine + D-glutamate + ATP = UDP-N-acetyl-alpha-D-muramoyl-L-alanyl-D-glutamate + ADP + phosphate + H(+) [RHEA:16429]
Member: UDP-N-acetylglucosamine 1-carboxyvinyltransferase (EC 2.5.1.7). Genes: murA (FYJ45_15015, A0A6N7W2R1), murA (FYJ45_27190, A0A6N7WQN0)
  phosphoenolpyruvate + UDP-N-acetyl-alpha-D-glucosamine = UDP-N-acetyl-3-O-(1-carboxyvinyl)-alpha-D-glucosamine + phosphate [RHEA:18681]
Member: UDP-N-acetylmuramate--L-alanine ligase (EC 6.3.2.8). Genes: murC (FYJ45_08860, A0A6N7VZG5)
  UDP-N-acetyl-alpha-D-muramate + L-alanine + ATP = UDP-N-acetyl-alpha-D-muramoyl-L-alanine + ADP + phosphate + H(+) [RHEA:23372]
Member: UDP-N-acetylmuramoyl-L-alanyl-D-glutamate--2,6-diaminopimelate ligase (EC 6.3.2.13). Genes: murE (FYJ45_09490, A0A6N7WGF8)
  UDP-N-acetyl-alpha-D-muramoyl-L-alanyl-D-glutamate + meso-2,6-diaminopimelate + ATP = UDP-N-acetyl-alpha-D-muramoyl-L-alanyl-gamma-D-glutamyl-meso-2,6-diaminopimelate + ADP + phosphate + H(+) [RHEA:23676]
Member: peptidoglycan glycosyltransferase (EC 2.4.99.28). Genes: FYJ45_20065 (A0A6N7W5I3), FYJ45_10835 (A0A6N7WH19)
  [GlcNAc-(1->4)-Mur2Ac(oyl-L-Ala-gamma-D-Glu-L-Lys-D-Ala-D-Ala)](n)-di-trans,octa-cis-undecaprenyl diphosphate + beta-D-GlcNAc-(1->4)-Mur2Ac(oyl-L-Ala-gamma-D-Glu-L-Lys-D-Ala-D-Ala)-di-trans,octa-cis-undecaprenyl diphosphate = [GlcNAc-(1->4)-Mur2Ac(oyl-L-Ala-gamma-D-Glu-L-Lys-D-Ala-D-Ala)](n+1)-di-trans,octa-cis-undecaprenyl diphosphate + di-trans,octa-cis-undecaprenyl diphosphate + H(+) [RHEA:23708]
Member: UDP-N-acetylmuramoyl-tripeptide--D-alanyl-D-alanine ligase (EC 6.3.2.10). Genes: murF (FYJ45_08570, A0A6N7VZA4)
  D-alanyl-D-alanine + UDP-N-acetyl-alpha-D-muramoyl-L-alanyl-gamma-D-glutamyl-meso-2,6-diaminopimelate + ATP = UDP-N-acetyl-alpha-D-muramoyl-L-alanyl-gamma-D-glutamyl-meso-2,6-diaminopimeloyl-D-alanyl-D-alanine + ADP + phosphate + H(+) [RHEA:28374]
Member: phospho-N-acetylmuramoyl-pentapeptide-transferase (EC 2.7.8.13). Genes: mraY (FYJ45_15000, A0A6N7WFQ2)
  UDP-N-acetyl-alpha-D-muramoyl-L-alanyl-gamma-D-glutamyl-meso-2,6-diaminopimeloyl-D-alanyl-D-alanine + di-trans,octa-cis-undecaprenyl phosphate = di-trans,octa-cis-undecaprenyl diphospho-N-acetyl-alpha-D-muramoyl-L-alanyl-D-glutamyl-meso-2,6-diaminopimeloyl-D-alanyl-D-alanine + UMP [RHEA:28386]
Member: undecaprenyldiphospho-muramoylpentapeptide beta-N-acetylglucosaminyltransferase (EC 2.4.1.227). Genes: murG (FYJ45_07235, A0A6N7VYL4)
  di-trans,octa-cis-undecaprenyl diphospho-N-acetyl-alpha-D-muramoyl-L-alanyl-D-glutamyl-meso-2,6-diaminopimeloyl-D-alanyl-D-alanine + UDP-N-acetyl-alpha-D-glucosamine = di-trans,octa-cis-undecaprenyl diphospho-[N-acetyl-alpha-D-glucosaminyl-(1->4)]-N-acetyl-alpha-D-muramoyl-L-alanyl-D-glutamyl-meso-2,6-diaminopimeloyl-D-alanyl-D-alanine + UDP + H(+) [RHEA:31227]
Other members. Genes: FYJ45_15205 (A0A6N7W2V9), FYJ45_15180 (A0A6N7W2W0), FYJ45_10095 (A0A6N7WD66)
